One subsystem of EMBL GEMs Gluconacetobacter diazotrophicus PA1 5, a genome-scale metabolic model of Gluconacetobacter diazotrophicus PA1 5: 13 reactions and 7 genes.
The model file names no subsystems; reactions are grouped by the subsystem or pathway that their identifiers have in BiGG, VMH, KEGG or MetaCyc, so a group may be only a fragment of its pathway.

reaction | equation | compartment | EC | gene rule | PMID
Arsenate transporter (extracellular to periplasm) | Arsenate [extracellular space] <=> Arsenate [periplasm] | several | - | pal | -
Benzoate transport via diffusion (extracellular to periplasm) | Benzoate [extracellular space] <=> Benzoate [periplasm] | several | - | pal | -
Cromate transport via diffusion (extracellular to periplasm) | Chromate [extracellular space] <=> Chromate [periplasm] | several | - | pal | -
Guanine transport via diffusion (extracellular to periplasm) | Guanine [extracellular space] <=> Guanine [periplasm] | several | - | pal | -
4-hydroxyphenylacetate transport via diffusion (extracellular to periplasm) | 4-Hydroxyphenylacetate [extracellular space] <=> 4-Hydroxyphenylacetate [periplasm] | several | - | GDIA_RS12160 or GDIA_RS00465 | -
Isobutyrate transport via diffusion (extracellular to periplasm) | Isobutyrate [extracellular space] <=> Isobutyrate [periplasm] | several | - | pal | -
KDO(2)-lipid IV A transport via vector (periplasm to extracellular) | KDO(2)-lipid IV(A) [periplasm] => KDO(2)-lipid IV(A) [extracellular space] | several | - | - | -
Oxalate:Formate antiporter (extracellular to periplasm) | Oxalate [extracellular space] <=> Oxalate [periplasm] | several | - | pal | -
Toluene  outer membrane porin transport | Toluene [extracellular space] <=> Toluene [periplasm] | several | - | pal | -
Novobiocin transport via diffusion (extracellular to periplasm) | Novobiocin [extracellular space] <=> Novobiocin [periplasm] | several | - | none (spontaneous) | -
Novobiocin transport via TolC system | H+ [periplasm] + Novobiocin [periplasm] => H+ [cytosol] + Novobiocin [extracellular space] | several | - | (GDIA_RS04720 and GDIA_RS10060 and WP_012554441.1) or (GDIA_RS10060 and WP_012554441.1 and WP_081434721.1) | -
Rifampin transport via diffusion (extracellular to periplasm) | Rifampin [extracellular space] <=> Rifampin [periplasm] | several | - | none (spontaneous) | -
Rifampin transport via TolC system | H+ [periplasm] + Rifampin [periplasm] => H+ [cytosol] + Rifampin [extracellular space] | several | - | (GDIA_RS04720 and GDIA_RS10060 and WP_012554441.1) or (GDIA_RS10060 and WP_012554441.1 and WP_081434721.1) | -

Subsystem: Transport, Outer Membrane